Dorso-ventral axis formation - Tribolium castaneum (red flour beetle)
KEGG pathway tca04320
Organism: Tribolium castaneum (red flour beetle) (Eukaryotes > Animals > Insects > Coleoptera)
The steps and any description are KEGG's general ones. This genome's genes are matched to them by orthology.
Class: Organismal Systems > Development and regeneration

Interactions and regulation (reference wiring, genes placed by orthology)
  aos inhibits Egfr.
  Egfr activates drk.
  Sos binds drk.
  Ras85D binds drk.
  Ras85D activates Raf.
  Raf phosphorylates Dsor1.
  Dsor1 phosphorylates rl.
  rl phosphorylates pnt.
  rl inhibits aop.
  pnt inhibits br.

Genes
  Egfr (660037): epidermal growth factor receptor [K04361; EC 2.7.10.1]
  drk (658522): protein enhancer of sevenless 2B [K04364]
  Sos (662194): protein son of sevenless [K03099]
  Ras85D (663464): ras-like protein 1 [K07827]
  Raf (655334): raf kinase, effector of Ras [K04365; EC 2.7.11.1]
  Dsor1 (661995): dual specificity mitogen-activated protein kinase kinase dSOR1 [K04368; EC 2.7.12.2]
  rl (655225): mitogen-activated protein kinase 1 [K04371; EC 2.7.11.24]
  aop (663895): ets DNA-binding protein pokkuri [K03211]
  pnt (659984): ETS-like protein pointed, isoform P2/D [K02678]
  br (659193): broad-complex [K02174]
  aos (659460): protein giant-lens [K02104]
  N (661022): Notch [K02599]
  egh (664396): beta-1,4-mannosyltransferase egh [K02359; EC 2.4.1.-]
  brn (661418): beta-1,3-galactosyltransferase brn [K02175; EC 2.4.1.62, 2.4.1.-]
  enc (100142242): cAMP-regulated phosphoprotein 21 [K02360]
  orb (661956): oo18 RNA-binding protein [K02602]
  orb2 (657803): probable RNA-binding protein orb2 [K02602]
  AGO3 (656427): argonaute 3 [K02156]
  aub (658366): protein aubergine [K02156]
  sqd (663871): RNA-binding protein squid [K03102]
  660275: CUGBP Elav-like family member 1 [K02177]
  capu (658225): cappuccino [K02184]
  spir (660878): spire [K02098]
